1032071.3 (emmamglass/PATHGENN): Pyrimidine metabolism
Organism: Arcobacter thermotolerans D2610
35 reactions and 36 genes.
The model file names no subsystems; reactions are grouped by the subsystem or pathway that their identifiers have in BiGG, VMH, KEGG or MetaCyc, so a group may be only a fragment of its pathway.
The model names genes by KEGG entries, such as mdv:C5Q96_06450. These are probably homologs, not this organism's own genes.

- CMP + H2O -> Cytidine + Phosphate in the cytosol. Cytidine-5'-Monophosphate Phosphohydrolase (EC 3.1.3.5, 3.1.3.91), encoded by mdv:C5Q96_06450 or acre:ACRYA_1935 or sva:SVA_2528.
- H2O + 2 ATP + L-Glutamine + H2CO3 -> Carbamoylphosphate + 2 ADP + Phosphate + L-Glutamate + 2 H+ in the cytosol. CARBPSYN-RXN (EC 6.3.5.5), encoded by acre:ACRYA_0742 or acre:ACRYA_1912 or haxi:HAALTHF_04080n.
- L-Aspartate + Carbamoylphosphate -> Phosphate + H+ + N-Carbamoyl-L-aspartate in the cytosol. ASPCARBTRANS-RXN (EC 2.1.3.2), encoded by acre:ACRYA_1909.
- N-Carbamoyl-L-aspartate + H+ <-> S-Dihydroorotate + H2O in the cytosol. Dihydroorotase (EC 3.5.2.3), encoded by ask:EI285_00980.
- NAD + S-Dihydroorotate <-> Orotate + NADH + H+ in the cytosol. (S)-Dihydroorotate:Nad+ Oxidoreductase (EC 1.3.1.14, 1.3.3.2), encoded by stur:STURON_00805.
- Orotidylic acid + PPi + H+ <-> PRPP + Orotate in the cytosol. OPRT (EC 2.4.2.10), encoded by acre:ACRYA_0056.
- S-Dihydroorotate + Chinone <-> Orotate + Quinol in the cytosol. (S)-dihydroorotate:quinone oxidoreductase (EC 1.3.5.2), encoded by acre:ACRYA_0872.
- UppppU + H2O -> UTP + H+ + UMP in the cytosol. P1,P4-Bis(5'-Uridyl)-Tetraphosphate Uridylohydrolase (EC 3.6.1.17), encoded by nev:NTE_00652.
- UTP + H2O + ATP + L-Glutamine -> CTP + ADP + Phosphate + L-Glutamate + 2 H+ in the cytosol. CTP synthase (EC 6.3.4.2), encoded by acre:ACRYA_1929 or hhm:BN341_18130.
- ATP + CDP <-> ADP + CTP in the cytosol. ATP:CDP phosphotransferase (EC 2.7.4.6), encoded by acre:ACRYA_1677.
- ATP + NH3 + UTP -> ADP + Phosphate + CTP + 2 H+ in the cytosol. Utp:Ammonia Ligase (Adp-Forming) (EC 6.3.4.2), encoded by acre:ACRYA_1929 or hhm:BN341_18130.
- ATP + UDP <-> ADP + UTP in the cytosol. ATP:UDP phosphotransferase (EC 2.7.4.6), encoded by acre:ACRYA_1677.
- UMP + H2O -> Uridine + Phosphate in the cytosol. Rxnqt-4150 (EC 3.1.3.5), encoded by mdv:C5Q96_06450 or acre:ACRYA_1935 or sva:SVA_2528.
- Phosphate + Uridine <-> Uracil + Ribose 1-phosphate in the cytosol. Uridine:Phosphate Alpha-D-Ribosyltransferase (EC 2.4.2.2, 2.4.2.3), encoded by atp:ATR_1345 or acre:ACRYA_1227.
- Cytosine + Ribose 1-phosphate -> Phosphate + Cytidine in the cytosol. Cytidine:orthophosphate alpha-D-ribosyltransferase (EC 2.4.2.2), encoded by atp:ATR_1345 or acre:ACRYA_1227.
- ATP + H+ + UMP <-> ADP + UDP in the cytosol. Ump Kinase (EC 2.7.4.14, 2.7.4.22, 2.7.4.4), encoded by acre:ACRYA_1556.
- 2'-Deoxy-5-hydroxymethylcytidine-5'-diphosphate + ATP <-> 2'-Deoxy-5-hydroxymethylcytidine-5'-triphosphate + ADP in the cytosol. Atp:2'-Deoxy-5-Hydroxymethylcytidine-5'-Diphosphate Phosphotransferase (EC 2.7.4.6), encoded by acre:ACRYA_1677.
- H+ + Orotidylic acid -> CO2 + UMP in the cytosol. ODCase (EC 4.1.1.23), encoded by acre:ACRYA_1370.
- dCMP + H2O -> Deoxycytidine + Phosphate in the cytosol. 5'-Nucleotidase (Dcmp) (EC 3.1.3.-, 3.1.3.5), encoded by mdv:C5Q96_06450 or acre:ACRYA_1935 or sva:SVA_2528 or fsa:C5Q98_00870.
- dTMP + H2O -> Thymidine + Phosphate in the cytosol. 5'-nucleotidase (dTMP) (EC 3.1.3.35, 3.1.3.5), encoded by mdv:C5Q96_06450 or acre:ACRYA_1935 or sva:SVA_2528 or fsa:C5Q98_00870.
- Phosphate + Thymidine <-> deoxyribose-1-phosphate + Thymine in the cytosol. Thymidine:Phosphate Deoxy-Alpha-D-Ribosyltransferase (EC 2.4.2.2, 2.4.2.4), encoded by atp:ATR_1345 or acre:ACRYA_1227.
- dUMP + H2O -> Deoxyuridine + Phosphate in the cytosol. 5'-Nucleotidase (Dump) (EC 3.1.3.5), encoded by mdv:C5Q96_06450 or acre:ACRYA_1935 or sva:SVA_2528 or fsa:C5Q98_00870.
- 5-10-Methylenetetrahydrofolate + FADH2 + dUMP <-> FAD + Tetrahydrofolate + dTMP in the cytosol. 5,10-Methylenetetrahydrofolate,Nadph:Dump C-Methyltransferase (EC 2.1.1.148), encoded by acre:ACRYA_2037.
- ATP + H+ + dTMP <-> dTDP + ADP in the cytosol. Thymidylate Kinase (EC 2.7.4.12, 2.7.4.13, 2.7.4.9), encoded by acre:ACRYA_0696.
- ATP + dTDP <-> ADP + TTP in the cytosol. Dtdp Phosphotransferase (EC 2.7.4.6), encoded by acre:ACRYA_1677.
- dUTP + H2O -> PPi + 2 H+ + dUMP in the cytosol. Dutp Pyrophosphatase (EC 3.6.1.19, 3.6.1.23), encoded by ask:EI285_06510.
- ATP + H+ + dUMP <-> dUDP + ADP in the cytosol. ATP:dUMP phosphotransferase (EC 2.7.4.4, 2.7.4.9), encoded by acre:ACRYA_0696.
- UDP + trdrd <-> H2O + dUDP + trdox in the cytosol. 2'-Deoxyuridine 5'-diphosphate:oxidized-thioredoxin (EC 1.17.4.1), encoded by acre:ACRYA_1965 or aarg:Aargi30884_21890 or ask:EI285_00110.
- ATP + dUDP <-> ADP + dUTP in the cytosol. Dudp Phosphotransferase (EC 2.7.4.6), encoded by acre:ACRYA_1677.
- trdox + NADPH + H+ <-> trdrd + NADP in the cytosol. Thioredoxin Reductase (Nadph) (EC 1.6.4.5, 1.8.1.9), encoded by tto:Thethe_00299 or ask:EI285_00020 or goq:ACH46_10195 or tpr:Tpau_2496 or tsm:ASU32_13775 or pnp:IJ22_05580 or acre:ACRYA_1703 or cpel:CPEL_1022.
- CDP + trdrd <-> H2O + dCDP + trdox in the cytosol. 2'-Deoxycytidine diphosphate:oxidized-thioredoxin 2'-oxidoreductase (EC 1.17.4.1), encoded by acre:ACRYA_1965 or aarg:Aargi30884_21890 or ask:EI285_00110.
- dCDP + H2O -> Phosphate + 2 H+ + dCMP in the cytosol. dCDP nucleotidohydrolase (EC 3.6.1.12, 3.6.1.6), encoded by ppun:PP4_47220.
- H2O + H+ + dCMP <-> NH3 + dUMP in the cytosol. Dcmp Aminohydrolase (EC 3.5.4.12), encoded by acre:ACRYA_1980.
- ATP + dCDP <-> ADP + dCTP in the cytosol. Dcdp Phosphotransferase (EC 2.7.4.6), encoded by acre:ACRYA_1677.
- dCTP + H2O -> PPi + 2 H+ + dCMP in the cytosol. dCTP nucleotidohydrolase (EC 3.6.1.12, 3.6.1.65, 3.6.1.9), encoded by ppun:PP4_47220.

Genes: mdv:C5Q96_06450, acre:ACRYA_1935, sva:SVA_2528, fsa:C5Q98_00870, acre:ACRYA_2037, ask:EI285_06510, ppun:PP4_47220, ask:EI285_00980, acre:ACRYA_0696, acre:ACRYA_1929, hhm:BN341_18130, tto:Thethe_00299, ask:EI285_00020, goq:ACH46_10195, tpr:Tpau_2496, tsm:ASU32_13775, pnp:IJ22_05580, acre:ACRYA_1703, cpel:CPEL_1022, acre:ACRYA_1965, aarg:Aargi30884_21890, ask:EI285_00110, acre:ACRYA_0742, acre:ACRYA_1912, haxi:HAALTHF_04080n, stur:STURON_00805, atp:ATR_1345, acre:ACRYA_1227, acre:ACRYA_1980, acre:ACRYA_0056, nev:NTE_00652, acre:ACRYA_1909, acre:ACRYA_1556, acre:ACRYA_0872, acre:ACRYA_1677, acre:ACRYA_1370